Chromatin organisation > post-translational histone modification > histone lysine methylation > class-I histone methyltransferase activities > PRC2 histone methylation complex > associated protein factors > histone H3 demethylase (ICU11/CP)
Gossypium hirsutum, MapMan bin assignment (PLAZA 5.0)

Identifier: 12.3.3.2.1.2.7
Parent bin: Chromatin organisation > post-translational histone modification > histone lysine methylation > class-I histone methyltransferase activities > PRC2 histone methylation complex > associated protein factors

Genes assigned to this bin (4):
Gohir.A06G119700, Gohir.D02G103900, Gohir.A03G079900, Gohir.D06G124800
